Drug metabolism - other enzymes - Dasypus novemcinctus (nine-banded armadillo)
KEGG pathway dnm00983
Organism: Dasypus novemcinctus (nine-banded armadillo) (Eukaryotes > Animals > Mammals > other Eutheria)
Derived from the reference map by orthology, which does not show that the pathway is active here.
Class: Metabolism > Xenobiotics biodegradation and metabolism

Reactions:
* Capecitabine (JAN/USP/INN) => 5'-Deoxy-5-fluorocytidine. Capecitabine + H2O <=> 5'-Deoxy-5-fluorocytidine + 1-Pentanol + CO2 (R08220, EC 3.1.1.1). Catalysed by carboxylesterase 1: CES1 (101443620); carboxylesterase 2: CES2 (101431108).
* 5'-Deoxy-5-fluorocytidine => Doxifluridine (JP19/INN). 5'-Deoxy-5-fluorocytidine + H2O <=> 5'-Deoxy-5-fluorouridine + Ammonia (R08221, EC 3.5.4.5). Catalysed by cytidine deaminase: CDA (101424006).
* Doxifluridine (JP19/INN) => Fluorouracil (JP19/USP/INN). 5'-Deoxy-5-fluorouridine + Orthophosphate <=> 5-FU + 5-Deoxyribose-1-phosphate (R08222, EC 2.4.2.4). Catalysed by thymidine phosphorylase: TYMP (101420945).
* Fluorouracil (JP19/USP/INN) => 5,6-Dihydro-5-fluorouracil. 5-FU + NADPH + H+ <=> 5,6-Dihydro-5-fluorouracil + NADP+ (R08226, EC 1.3.1.2). Catalysed by dihydropyrimidine dehydrogenase (NADP+): DPYD (101444218).
* 5,6-Dihydro-5-fluorouracil => alpha-Fluoro-beta-ureidopropionic acid. 5,6-Dihydro-5-fluorouracil + H2O <=> alpha-Fluoro-beta-ureidopropionic acid (R08227, EC 3.5.2.2). Catalysed by dihydropyrimidinase: DPYS (101417416).
* alpha-Fluoro-beta-ureidopropionic acid => alpha-Fluoro-beta-alanine. alpha-Fluoro-beta-ureidopropionic acid + H2O <=> alpha-Fluoro-beta-alanine + CO2 + Ammonia (R08228, EC 3.5.1.6). Catalysed by beta-ureidopropionase: UPB1 (101428519).
* Fluorouracil (JP19/USP/INN) <=> 5-Fluorouridine. 5-FU + alpha-D-Ribose 1-phosphate <=> 5-Fluorouridine + Orthophosphate (R08229, EC 2.4.2.3). Catalysed by uridine phosphorylase: UPP1 (101422781), UPP2 (101426902).
* 5-Fluorouridine => 5-Fluorouridine monophosphate. 5-Fluorouridine + ATP <=> 5-Fluorouridine monophosphate + ADP (R08232, EC 2.7.1.48). Catalysed by uridine kinase: UCK2 (101423694), UCK1 (101428812), UCKL1 (101440456).
* 5-Fluorouridine monophosphate => 5-Fluorouridine diphosphate. ATP + 5-Fluorouridine monophosphate <=> ADP + 5-Fluorouridine diphosphate (R11891, EC 2.7.4.14). Catalysed by UMP-CMP kinase: 101423384, CMPK1 (101426880).
* 5-Fluorouridine diphosphate => 5-Fluorodeoxyuridine diphosphate. 5-Fluorodeoxyuridine diphosphate + Thioredoxin disulfide + H2O <=> 5-Fluorouridine diphosphate + Thioredoxin (R11893, EC 1.17.4.1). Catalysed by ribonucleoside-diphosphate reductase subunit M1: 101419077, RRM1 (101424915); ribonucleoside-diphosphate reductase subunit M2: RRM2B (101418444), 101440622, RRM2 (101440749).
* 5-Fluorodeoxyuridine diphosphate => 5-Fluorodeoxyuridine triphosphate. ATP + 5-Fluorodeoxyuridine diphosphate <=> ADP + 5-Fluorodeoxyuridine triphosphate (R11895, EC 2.7.4.6). Catalysed by nucleoside-diphosphate kinase: NME7 (101413229), NME2 (101418636), NME6 (101419278), 105744143.
* 5-Fluorodeoxyuridine triphosphate => 5-Fluorodeoxyuridine monophosphate. 5-Fluorodeoxyuridine triphosphate + H2O <=> 5-Fluorodeoxyuridine monophosphate + Diphosphate (R11896, EC 3.6.1.23). Catalysed by dUTP diphosphatase: DUT (101415013), 101442758.
* 5-Fluorodeoxyuridine monophosphate => 5-Fluorodeoxyuridine diphosphate. ATP + 5-Fluorodeoxyuridine monophosphate <=> ADP + 5-Fluorodeoxyuridine diphosphate (R11892, EC 2.7.4.14). Catalysed by UMP-CMP kinase: 101423384, CMPK1.
* 5-Fluorouridine diphosphate => 5-Fluorouridine triphosphate. ATP + 5-Fluorouridine diphosphate <=> ADP + 5-Fluorouridine triphosphate (R11894, EC 2.7.4.6). Catalysed by nucleoside-diphosphate kinase: NME7, NME2, NME6, 105744143.
* Fluorouracil (JP19/USP/INN) <=> Floxuridine (USP/INN). 5-FU + 2-Deoxy-D-ribose 1-phosphate <=> 5-Fluorodeoxyuridine + Orthophosphate (R08230, EC 2.4.2.4). Catalysed by thymidine phosphorylase: TYMP.
* Floxuridine (USP/INN) => 5-Fluorodeoxyuridine monophosphate. 5-Fluorodeoxyuridine + ATP <=> 5-Fluorodeoxyuridine monophosphate + ADP (R08233, EC 2.7.1.21). Catalysed by thymidine kinase: TK2 (101437714), TK1 (101440426).
* Fluorouracil (JP19/USP/INN) => 5-Fluorouridine monophosphate. 5-FU + 5-Phospho-alpha-D-ribose 1-diphosphate <=> 5-Fluorouridine monophosphate + Diphosphate (R08231, EC 2.4.2.10). Catalysed by uridine monophosphate synthetase: UMPS (101413391).
* Mercaptopurine (INN) => 6-Thiourate. 6-Mercaptopurine + 2 H2O + 2 Oxygen <=> 6-Thiourate + 2 Hydrogen peroxide (R08235, EC 1.17.3.2). Catalysed by xanthine dehydrogenase/oxidase: XDH (101430447).
* Mercaptopurine (INN) => 6-Methylmercaptopurine. 6-Mercaptopurine + S-Adenosyl-L-methionine <=> 6-Methylmercaptopurine + S-Adenosyl-L-homocysteine (R08236, EC 2.1.1.67). Catalysed by thiopurine S-methyltransferase: TPMT (101413606).
* 6-Methylmercaptopurine => 6-Methylthiopurine 5'-monophosphate ribonucleotide. 6-Methylmercaptopurine + 5-Phospho-alpha-D-ribose 1-diphosphate <=> 6-Methylthiopurine 5'-monophosphate ribonucleotide + Diphosphate (R08238, EC 2.4.2.8). Catalysed by hypoxanthine phosphoribosyltransferase: HPRT1 (101428577).
* Mercaptopurine (INN) => 6-Thioinosine-5'-monophosphate. 6-Mercaptopurine + 5-Phospho-alpha-D-ribose 1-diphosphate <=> 6-Thioinosine-5'-monophosphate + Diphosphate (R08237, EC 2.4.2.8). Catalysed by hypoxanthine phosphoribosyltransferase: HPRT1.
* 6-Thioinosine-5'-monophosphate => 6-Methylthiopurine 5'-monophosphate ribonucleotide. 6-Thioinosine-5'-monophosphate + S-Adenosyl-L-methionine <=> 6-Methylthiopurine 5'-monophosphate ribonucleotide + S-Adenosyl-L-homocysteine (R08239, EC 2.1.1.67). Catalysed by thiopurine S-methyltransferase: TPMT.
* 6-Thioinosine-5'-monophosphate => 6-Thioxanthine 5'-monophosphate. 6-Thioinosine-5'-monophosphate + NAD+ + H2O <=> 6-Thioxanthine 5'-monophosphate + NADH + H+ (R08240, EC 1.1.1.205). Catalysed by IMP dehydrogenase: IMPDH1 (101421582), IMPDH2 (101423234).
* 6-Thioxanthine 5'-monophosphate => 6-Thioguanosine monophosphate. 6-Thioxanthine 5'-monophosphate + ATP + L-Glutamine + H2O <=> 6-Thioguanosine monophosphate + AMP + Diphosphate + L-Glutamate (R08244, EC 6.3.5.2). Catalysed by GMP synthase (glutamine-hydrolysing): GMPS (101440085).
* 6-Thioguanosine monophosphate => 6-Methylthioguanosine monophosphate. 6-Thioguanosine monophosphate + S-Adenosyl-L-methionine <=> 6-Methylthioguanosine monophosphate + S-Adenosyl-L-homocysteine (R08246, EC 2.1.1.67). Catalysed by thiopurine S-methyltransferase: TPMT.
* 6-Mercaptopurine ribonucleoside triphosphate => 6-Thioinosine-5'-monophosphate. 6-Mercaptopurine ribonucleoside triphosphate + H2O <=> 6-Thioinosine-5'-monophosphate + Diphosphate (R08243, EC 3.6.1.66). Catalysed by XTP/dITP diphosphohydrolase: ITPA (101423636).
* Tioguanine (INN) => 6-Thioguanosine monophosphate. Thioguanine + 5-Phospho-alpha-D-ribose 1-diphosphate <=> 6-Thioguanosine monophosphate + Diphosphate (R08245, EC 2.4.2.8). Catalysed by hypoxanthine phosphoribosyltransferase: HPRT1.
* Isoniazid (JP19/USP/INN) => N-Acetylisoniazid. Acetyl-CoA + Isoniazid <=> CoA + N-Acetylisoniazid (R08248, EC 2.3.1.5). Catalysed by arylamine N-acetyltransferase: 101444633.
* N-Acetylisoniazid => Isonicotinic acid + Acetylhydrazine. N-Acetylisoniazid + H2O <=> Acetylhydrazine + Isonicotinic acid (R08249, EC 3.1.1.1). Catalysed by carboxylesterase 1: CES1.
* Acetylhydrazine => N,N'-Diacetylhydrazine. Acetyl-CoA + Acetylhydrazine <=> CoA + N,N'-Diacetylhydrazine (R08250, EC 2.3.1.5). Catalysed by arylamine N-acetyltransferase: 101444633.
* Hydrazine => Acetylhydrazine. Acetyl-CoA + Hydrazine <=> CoA + Acetylhydrazine (R11902, EC 2.3.1.5). Catalysed by arylamine N-acetyltransferase: 101444633.
* Acetylhydrazine => Hepatotoxins. Acetylhydrazine + NADPH + H+ + Oxygen <=> Hepatotoxins + NADP+ + H2O (R11904, EC 1.14.14.-). Catalysed by cytochrome P450 family 2 subfamily E1: CYP2E1 (101420221).
* Hepatotoxins => R-S-Glutathione. Hepatotoxins + Glutathione <=> R-S-Glutathione (R11905, EC 2.5.1.18). Catalysed by glutathione S-transferase: MGST1 (101411152), MGST2 (101420329), MGST3 (101425473), 101430257, 101430967, 101432311, GSTO1 (101433517), GSTO2 (101433952), GSTM3 (101437181), 101437898, 101438498, 101440630, 101441352, 101442377, 101443282, 101443718, 101443729, GSTT2B (101444469); glutathione S-transferase P: 101436889, 101437314.
* Isoniazid (JP19/USP/INN) => Hydrazine + Isonicotinic acid. Isoniazid + H2O <=> Isonicotinic acid + Hydrazine (R08251, EC 3.1.1.1). Catalysed by carboxylesterase 1: CES1.
* Irinotecan (INN) => SN-38. Irinotecan + H2O <=> SN-38 + 1,4'-Bipiperidine-1'-carboxylic acid (R08255, EC 3.1.1.1). Catalysed by carboxylesterase 1: CES1; carboxylesterase 2: CES2.
* SN-38 => SN38 glucuronide. SN-38 + UDP-glucuronate <=> SN38 glucuronide + UDP (R08259, EC 2.4.1.17). Catalysed by glucuronosyltransferase: 101429198, 101429936, 101430379, 101436400, 101437136, 101439015, 101440732.
* SN38 glucuronide => SN-38. SN38 glucuronide + H2O <=> SN-38 + D-Glucuronate (R08260, EC 3.2.1.31). Catalysed by beta-glucuronidase: GUSB (101442444).
* NPC => SN-38. NPC + H2O <=> SN-38 + 4-Amino-1-piperidinecarboxylic acid (R08258, EC 3.1.1.1). Catalysed by carboxylesterase 1: CES1; carboxylesterase 2: CES2.
* Isoniazid (JP19/USP/INN) => Isonicotinoyl radical. Isoniazid + Hydrogen peroxide <=> Isonicotinoyl radical + Diimine + 2 H2O (R11906, EC 1.11.2.2). Catalysed by myeloperoxidase: MPO (101415126).
